Threonine degradation

Organism: Humulus lupulus var. lupulus
Source: Plant Reactome R-HLP-1119271; GO: L-threonine catabolic process (GO:0006567)

Inferred computationally, by protein orthology, from the curated rice pathway; names of forms and residue numbers follow that pathway's proteins.

Parent pathway: Amino acid catabolism

Steps (the source gives no order):

Reaction 1: Methylglyoxal formation from amino acetone
Inputs: aminoacetone [cytosol] + H2O + O2 [cytosol]
Outputs: NH3 [cytosol] + H2O2 [cytosol] + MGXL [cytosol]
Catalysed by: HUMLU_pri_000536F.g8.t1 [cytosol], primary methylamine oxidase activity (EC 1.4.3.21)
Where:
  MGXL = methylglyoxal

Reaction 2: Threonine to glycine formation
Inputs: L-Thr
Outputs: Gly + CH3CHO
Takes place in: cytosol
Catalysed by: HUMLU_pri_000115F.g93.t1, L-allo-threonine aldolase activity (EC 4.1.2.49)
Where:
  L-Thr = L-threonine zwitterion
  Gly = glycine zwitterion
  CH3CHO = acetaldehyde

Genes (2): HUMLU_pri_000115F.g93.t1, HUMLU_pri_000536F.g8.t1